A KEGG organism pathway
Organism: Fervidobacterium thailandense (Prokaryotes > Bacteria > Thermotogota > Fervidobacterium)
Genes are placed on KEGG's reference pathway by orthology. The organism may not use every step.
Only part of this genome's gene assignments is listed here.

[Reactions]
  Phosphoenolpyruvate + D-Erythrose 4-phosphate => 2-Dehydro-3-deoxy-D-arabino-heptonate 7-phosphate. Phosphoenolpyruvate + D-Erythrose 4-phosphate + H2O <=> 2-Dehydro-3-deoxy-D-arabino-heptonate 7-phosphate + Orthophosphate (R01826, EC 2.5.1.54). Catalysed by 3-deoxy-7-phosphoheptulonate synthase: aroF (U0O82_02645).
  2-Dehydro-3-deoxy-D-arabino-heptonate 7-phosphate => 3-Dehydroquinate. 2-Dehydro-3-deoxy-D-arabino-heptonate 7-phosphate <=> 3-Dehydroquinate + Orthophosphate (R03083, EC 4.2.3.4). Catalysed by 3-dehydroquinate synthase: aroB (U0O82_02640).
  Shikimate 3-phosphate <=> 5-O-(1-Carboxyvinyl)-3-phosphoshikimate. Phosphoenolpyruvate + Shikimate 3-phosphate <=> Orthophosphate + 5-O-(1-Carboxyvinyl)-3-phosphoshikimate (R03460, EC 2.5.1.19). Catalysed by 3-phosphoshikimate 1-carboxyvinyltransferase: aroA (U0O82_02625).
  Indoleglycerol phosphate <=> L-Tryptophan. L-Serine + Indoleglycerol phosphate <=> L-Tryptophan + D-Glyceraldehyde 3-phosphate + H2O (R02722, EC 4.2.1.20). Catalysed by tryptophan synthase alpha chain: trpA (U0O82_02575); tryptophan synthase beta chain: U0O82_07340.
  Indoleglycerol phosphate <=> Indole. Indoleglycerol phosphate <=> Indole + D-Glyceraldehyde 3-phosphate (R02340, EC 4.2.1.20). Catalysed by tryptophan synthase alpha chain: trpA; tryptophan synthase beta chain: U0O82_07340.
  Indole => L-Tryptophan. L-Serine + Indole <=> L-Tryptophan + H2O (R00674, EC 4.2.1.20). Catalysed by tryptophan synthase alpha chain: trpA; tryptophan synthase beta chain: U0O82_07340.

The pathway described above: Phenylalanine, tyrosine and tryptophan biosynthesis - Fervidobacterium thailandense
KEGG pathway fthl00400
Class: Metabolism > Amino acid metabolism
